Organism: Pinus taeda

Inferred computationally, by protein orthology, from the curated rice pathway; names of forms and residue numbers follow that pathway's proteins.

Steps (the source gives no order):

1. Formation of L-Gln from L-Glu in cytosol
Inputs: NH3 + ATP + L-Glu
Outputs: ADP + L-Gln + Pi
Location: cytosol
Enzyme or catalyst: Homologues of glutamate-ammonia ligase, glutamine synthetase activity (EC 6.3.1.2)
Where:
  L-Glu = L-glutamate(1-)
  L-Gln = L-glutamine zwitterion
  Homologues of glutamate-ammonia ligase = any of PITA_000017720-RA, PITA_000017722-RA
Leads on, in another pathway, to: L-glutamine+2-oxaloglutarate+ 2 reduced ferredoxins->2 L-glutamate+2 oxidized ferredoxins; glutamate synthesis (NADH dependent) plastidic

2. nitrate reductase (NADH)
Inputs: H+ + NADH + NO3-
Outputs: H2O + NAD+ + Nitrite
Location: cytosol
Enzyme or catalyst: PITA_000007611-RA, nitrate reductase (NADH) activity (EC 1.7.1.1)
Where:
  NO3- = nitrate

Genes (3): PITA_000007611-RA, PITA_000017720-RA, PITA_000017722-RA

Pathway: Nitrate assimilation
Plant Reactome R-PTA-1119291; GO: nitrate assimilation (GO:0042128)

Parent pathway: Inorganic nutrients metabolism